Organism: Pseudoalteromonas byunsanensis. Proteins placed by automatic annotation (unreviewed entries).

Member: lipid IVA 3-deoxy-D-manno-octulosonic acid transferase (EC 2.4.99.12). Genes: BIW53_10165 (A0A1S1N7D9)
  lipid IVA (E. coli) + CMP-3-deoxy-beta-D-manno-octulosonate = alpha-Kdo-(2->6)-lipid IVA (E. coli) + CMP + H(+) [RHEA:28066]
Member: 3-deoxy-D-manno-octulosonic acid kinase (EC 2.7.1.166). Genes: kdkA (BIW53_10145, A0A1S1N827)
  an alpha-Kdo-(2->6)-lipid IVA + ATP = a 4-O-phospho-alpha-Kdo-(2->6)-lipid IVA + ADP + H(+) [RHEA:74271]

Pathway: LPS core biosynthesis (bacterial outer membrane biogenesis) in Pseudoalteromonas byunsanensis.
